# RNA biosynthesis > organelle machinery > RNA polymerase activities > plastid-encoded RNA polymerase (PEP) complex > regulatory co-factor components

Organism: Eucalyptus grandis
Source: MapMan bin assignment (PLAZA 5.0)

RNA biosynthesis > organelle machinery > RNA polymerase activities > plastid-encoded RNA polymerase (PEP) complex > regulatory co-factor components > component TAC5 (1):
- LOC104456039 (protein disulfide isomerase pTAC5, chloroplastic)

RNA biosynthesis > organelle machinery > RNA polymerase activities > plastid-encoded RNA polymerase (PEP) complex > regulatory co-factor components > FSD2-interacting component PRDA1 (1):
LOC104456486

RNA biosynthesis > organelle machinery > RNA polymerase activities > plastid-encoded RNA polymerase (PEP) complex > regulatory co-factor components > component TAC7 (1):
- LOC104424523 (protein PLASTID TRANSCRIPTIONALLY ACTIVE 7)

RNA biosynthesis > organelle machinery > RNA polymerase activities > plastid-encoded RNA polymerase (PEP) complex > regulatory co-factor components > component TAC9 (1):
LOC104434082

RNA biosynthesis > organelle machinery > RNA polymerase activities > plastid-encoded RNA polymerase (PEP) complex > regulatory co-factor components > component TAC13 (1):
LOC104426400

RNA biosynthesis > organelle machinery > RNA polymerase activities > plastid-encoded RNA polymerase (PEP) complex > regulatory co-factor components > component TAC15 (4):
Eucgr.K00030, Eucgr.K00356, Eucgr.K00434, LOC104424559

RNA biosynthesis > organelle machinery > RNA polymerase activities > plastid-encoded RNA polymerase (PEP) complex > regulatory co-factor components > component TAC16 (1):
LOC104432691

RNA biosynthesis > organelle machinery > RNA polymerase activities > plastid-encoded RNA polymerase (PEP) complex > regulatory co-factor components > component TAC17 (2):
- LOC104444252 (P-loop guanosine triphosphatase YjiA)
- LOC104450601 (P-loop guanosine triphosphatase YjiA)

RNA biosynthesis > organelle machinery > RNA polymerase activities > plastid-encoded RNA polymerase (PEP) complex > regulatory co-factor components > component TAC18 (1):
LOC104424737

RNA biosynthesis > organelle machinery > RNA polymerase activities > plastid-encoded RNA polymerase (PEP) complex > regulatory co-factor components > component PRIN2 (1):
Eucgr.B02560

Identifier: 15.6.1.2.3
Parent bin: RNA biosynthesis > organelle machinery > RNA polymerase activities > plastid-encoded RNA polymerase (PEP) complex
Child terms with annotated genes: RNA biosynthesis > organelle machinery > RNA polymerase activities > plastid-encoded RNA polymerase (PEP) complex > regulatory co-factor components > component TAC5 (1); RNA biosynthesis > organelle machinery > RNA polymerase activities > plastid-encoded RNA polymerase (PEP) complex > regulatory co-factor components > FSD2-interacting component PRDA1 (1); RNA biosynthesis > organelle machinery > RNA polymerase activities > plastid-encoded RNA polymerase (PEP) complex > regulatory co-factor components > component TAC7 (1); RNA biosynthesis > organelle machinery > RNA polymerase activities > plastid-encoded RNA polymerase (PEP) complex > regulatory co-factor components > component TAC9 (1); RNA biosynthesis > organelle machinery > RNA polymerase activities > plastid-encoded RNA polymerase (PEP) complex > regulatory co-factor components > component TAC13 (1); RNA biosynthesis > organelle machinery > RNA polymerase activities > plastid-encoded RNA polymerase (PEP) complex > regulatory co-factor components > component TAC15 (4); RNA biosynthesis > organelle machinery > RNA polymerase activities > plastid-encoded RNA polymerase (PEP) complex > regulatory co-factor components > component TAC16 (1); RNA biosynthesis > organelle machinery > RNA polymerase activities > plastid-encoded RNA polymerase (PEP) complex > regulatory co-factor components > component TAC17 (2); RNA biosynthesis > organelle machinery > RNA polymerase activities > plastid-encoded RNA polymerase (PEP) complex > regulatory co-factor components > component TAC18 (1); RNA biosynthesis > organelle machinery > RNA polymerase activities > plastid-encoded RNA polymerase (PEP) complex > regulatory co-factor components > component PRIN2 (1)
